Organism: Crypturellus soui. Proteins placed by automatic annotation (unreviewed entries).

Sub-pathway: phosphatidylglycerol from CDP-diacylglycerol
Step 1 of 2: CDP-diacylglycerol--glycerol-3-phosphate 1-phosphatidyltransferase (EC 2.7.8.5). Genes: Pgs1 (CRYSOU_R01423, A0A7K4KMQ8)
  a CDP-1,2-diacyl-sn-glycerol + sn-glycerol 3-phosphate = a 1,2-diacyl-sn-glycero-3-phospho-(1'-sn-glycero-3'-phosphate) + CMP + H(+) [RHEA:12593]

Pathway: phosphatidylglycerol biosynthesis (phospholipid metabolism) in Crypturellus soui.
